A KEGG organism pathway
Organism: Streptomyces phaeolivaceus (Prokaryotes > Bacteria > Actinomycetota > Streptomyces)
Derived from the reference map by orthology, which does not show that the pathway is active here.

[Reactions]
- Cholesterol => Cholest-4-en-3-one. Cholesterol + Oxygen <=> Cholest-4-en-3-one + Hydrogen peroxide (R01459, EC 1.1.3.6). Catalysed by cholesterol oxidase: F9278_10995, F9278_31095.
- Cholest-4-en-3-one => Delta4-Dafachronic acid. Cholest-4-en-3-one + 6 Reduced ferredoxin + 6 H+ + 3 Oxygen <=> Delta4-Dafachronic acid + 6 Oxidized ferredoxin + 4 H2O (R11357, EC 1.14.15.29). Catalysed by cholest-4-en-3-one 26-monooxygenase: F9278_12310.
- Androstenedione => Androsta-1,4-diene-3,17-dione. Androstenedione + Acceptor <=> Androsta-1,4-diene-3,17-dione + Reduced acceptor (R09884, EC 1.3.99.4). Catalysed by 3-oxosteroid 1-dehydrogenase: F9278_13155.
- 3-Hydroxy-9,10-secoandrosta-1,3,5(10)-triene-9,17-dione => 3,4-Dihydroxy-9,10-secoandrosta-1,3,5(10)-triene-9,17-dione. 3-Hydroxy-9,10-secoandrosta-1,3,5(10)-triene-9,17-dione + Reduced FMN + Oxygen <=> 3,4-Dihydroxy-9,10-secoandrosta-1,3,5(10)-triene-9,17-dione + FMN + H2O (R09819, EC 1.14.14.12). Catalysed by 3-hydroxy-9,10-secoandrosta-1,3,5(10)-triene-9,17-dione monooxygenase reductase component: F9278_20730.
- 3-Hydroxy-5,9,17-trioxo-4,5:9,10-disecoandrosta-1(10),2-dien-4-oate => 3-[(3aS,4S,7aS)-7a-Methyl-1,5-dioxo-octahydro-1H-inden-4-yl]propanoate. 3-Hydroxy-5,9,17-trioxo-4,5:9,10-disecoandrosta-1(10),2-dien-4-oate + H2O <=> 3-[(3aS,4S,7aS)-7a-Methyl-1,5-dioxo-octahydro-1H-inden-4-yl]propanoate + (2Z,4Z)-2-Hydroxyhexa-2,4-dienoate (R09883, EC 3.7.1.17). Catalysed by 4,5:9,10-diseco-3-hydroxy-5,9,17-trioxoandrosta-1(10),2-diene-4-oate hydrolase: F9278_45575.
- 3-[(3aS,4S,7aS)-7a-Methyl-1,5-dioxo-octahydro-1H-inden-4-yl]propanoate => 3-[(3aS,4S,7aS)-7a-Methyl-1,5-dioxo-octahydro-1H-inden-4-yl]propanoyl-CoA. ATP + 3-[(3aS,4S,7aS)-7a-Methyl-1,5-dioxo-octahydro-1H-inden-4-yl]propanoate + CoA <=> AMP + Diphosphate + 3-[(3aS,4S,7aS)-7a-Methyl-1,5-dioxo-octahydro-1H-inden-4-yl]propanoyl-CoA (R10769, EC 6.2.1.41). Catalysed by HIP---CoA ligase: F9278_20570.
- 3-[(3aS,4S,7aS)-7a-Methyl-1,5-dioxo-octahydro-1H-inden-4-yl]propanoyl-CoA <=> 3-[(3aS,4S,5R,7aS)-5-Hydroxy-7a-methyl-1-oxooctahydro-1H-inden-4-yl]propanoyl-CoA (R13475, EC 1.1.-.-). Catalysed by hydroxylacyl dehydrogenase: F9278_10380.
- 3-[(3aS,4S,5R,7aS)-5-Hydroxy-7a-methyl-1-oxooctahydro-1H-inden-4-yl]propanoyl-CoA => (2E)-3-[(3aS,4S,5R,7aS)-5-Hydroxy-7a-methyl-1-oxooctahydro-1H-inden-4-yl]prop-2-enoyl-CoA. 3-[(3aS,4S,5R,7aS)-5-Hydroxy-7a-methyl-1-oxooctahydro-1H-inden-4-yl]propanoyl-CoA + Acceptor <=> (2E)-3-[(3aS,4S,5R,7aS)-5-Hydroxy-7a-methyl-1-oxooctahydro-1H-inden-4-yl]prop-2-enoyl-CoA + Reduced acceptor (R13476, EC 1.3.99.-). Catalysed by 5OH-HIP-CoA dehydrogenase: F9278_20760.
- (2E)-3-[(3aS,4S,5R,7aS)-5-Hydroxy-7a-methyl-1-oxooctahydro-1H-inden-4-yl]prop-2-enoyl-CoA => 3-[(3aS,4S,5R,7aS)-5-Hydroxy-7a-methyl-1-oxooctahydro-1H-inden-4-yl]-3-hydroxypropanoyl-CoA. (2E)-3-[(3aS,4S,5R,7aS)-5-Hydroxy-7a-methyl-1-oxooctahydro-1H-inden-4-yl]prop-2-enoyl-CoA + H2O <=> 3-[(3aS,4S,5R,7aS)-5-Hydroxy-7a-methyl-1-oxooctahydro-1H-inden-4-yl]-3-hydroxypropanoyl-CoA (R13477, EC 4.2.1.-). Catalysed by enoyl-CoA hydratase: F9278_08235, F9278_40245, F9278_41850.
- 3-[(3aS,4S,5R,7aS)-5-Hydroxy-7a-methyl-1-oxooctahydro-1H-inden-4-yl]-3-hydroxypropanoyl-CoA <=> 3-[(3aS,4S,5R,7aS)-5-Hydroxy-7a-methyl-1-oxooctahydro-1H-inden-4-yl]-3-oxopropanoyl-CoA (R13478). Catalysed by 3-hydroxyl acyl-CoA dehydrogenase: F9278_10340.
- 3-[(3aS,4S,5R,7aS)-5-Hydroxy-7a-methyl-1-oxooctahydro-1H-inden-4-yl]-3-oxopropanoyl-CoA => Acetyl-CoA + (3aS,4S,5R,7aS)-5-Hydroxy-7a-methyl-1-oxooctahydro-1H-indene-4-carboxyl-CoA. 3-[(3aS,4S,5R,7aS)-5-Hydroxy-7a-methyl-1-oxooctahydro-1H-inden-4-yl]-3-oxopropanoyl-CoA + CoA <=> (3aS,4S,5R,7aS)-5-Hydroxy-7a-methyl-1-oxooctahydro-1H-indene-4-carboxyl-CoA + Acetyl-CoA (R13479, EC 2.3.1.16). Catalysed by acetyl-CoA acyltransferase: F9278_06095, F9278_10370, F9278_12305, F9278_37610.
- (3aS,4S,5R,7aS)-5-Hydroxy-7a-methyl-1-oxooctahydro-1H-indene-4-carboxyl-CoA <=> (7aS)-7a-Methyl-1,5-dioxo-2,3,5,6,7,7a-hexahydro-1H-indene-4-carboxyl-CoA (R13480). Catalysed by hydroxylacyl dehydrogenase: F9278_10380; acyl-CoA dehydrogenase: F9278_10365.
- (3R)-2-(2-carboxyethyl)-3-methyl-6-oxocyclohex-1-ene-1-carboxyl-CoA => 9-Carboxy-6-methyl-3,7-dioxononanoyl-CoA. (3R)-2-(2-carboxyethyl)-3-methyl-6-oxocyclohex-1-ene-1-carboxyl-CoA + H2O <=> 9-Carboxy-6-methyl-3,7-dioxononanoyl-CoA (R13482, EC 4.1.-.-). Catalysed by COCHEA-CoA hydrolase alpha subunit: F9278_10355; COCHEA-CoA hydrolase beta subunit: F9278_10360.
- 9-Carboxy-6-methyl-3,7-dioxononanoyl-CoA => Acetyl-CoA + 7-Carboxy-4-methyl-5-oxoheptanoyl-CoA. 9-Carboxy-6-methyl-3,7-dioxononanoyl-CoA + CoA <=> 7-Carboxy-4-methyl-5-oxoheptanoyl-CoA + Acetyl-CoA (R13483, EC 2.3.1.16). Catalysed by acetyl-CoA acyltransferase: F9278_06095, F9278_10370, F9278_12305, F9278_37610.
- 7-Carboxy-4-methyl-5-oxoheptanoyl-CoA => (2E)-7-Carboxy-4-methyl-5-oxohept-2-enoyl-CoA. 7-Carboxy-4-methyl-5-oxoheptanoyl-CoA + Acceptor <=> (2E)-7-Carboxy-4-methyl-5-oxohept-2-enoyl-CoA + Reduced acceptor (R13484, EC 1.3.99.-). Catalysed by acyl-CoA dehydrogenase: F9278_10385; acyl-CoA dehydrogenase: F9278_10390.
- Delta4-Dafachronic acid => (25S)-3-Oxocholest-4-en-26-oyl-CoA. ATP + Delta4-Dafachronic acid + CoA <=> AMP + Diphosphate + (25S)-3-Oxocholest-4-en-26-oyl-CoA (R10770, EC 6.2.1.42). Catalysed by 3-oxocholest-4-en-26-oate---CoA ligase: F9278_02275.
- (25S)-3-Oxocholest-4-en-26-oyl-CoA => 3-Oxocholest-4,24-dien-26-oyl-CoA. (25S)-3-Oxocholest-4-en-26-oyl-CoA + Acceptor <=> 3-Oxocholest-4,24-dien-26-oyl-CoA + Reduced acceptor (R13463, EC 1.3.99.-). Catalysed by 3-oxocholest-4-en-26-oyl-CoA dehydrogenase alpha subunit: F9278_02355; 3-oxocholest-4-en-26-oyl-CoA dehydrogenase beta subunit: F9278_24155.
- (25R)-3-Oxocholest-4-en-26-oate => (25R)-3-Oxocholest-4-en-26-oyl-CoA. (25R)-3-Oxocholest-4-en-26-oate + ATP + CoA <=> (25R)-3-Oxocholest-4-en-26-oyl-CoA + AMP + Diphosphate (R13461, EC 6.2.1.42). Catalysed by 3-oxocholest-4-en-26-oate---CoA ligase: F9278_02275.
- (25R)-3-Oxocholest-4-en-26-oyl-CoA <=> (25S)-3-Oxocholest-4-en-26-oyl-CoA (R13462, EC 5.1.99.4). Catalysed by alpha-methylacyl-CoA racemase: F9278_40605.
- 3,24-Dioxocholest-4-en-26-oyl-CoA => Propanoyl-CoA + 3-Oxochol-4-en-24-oyl-CoA. 3,24-Dioxocholest-4-en-26-oyl-CoA + CoA <=> 3-Oxochol-4-en-24-oyl-CoA + Propanoyl-CoA (R13467, EC 2.3.1.16). Catalysed by acetyl-CoA acyltransferase: F9278_06095, F9278_10370, F9278_12305, F9278_37610.
- 3-Oxochol-4,22-dien-24-oyl-CoA => (22S)-Hydroxy-3-oxochol-4-en-24-oyl-CoA. 3-Oxochol-4,22-dien-24-oyl-CoA + H2O <=> (22S)-Hydroxy-3-oxochol-4-en-24-oyl-CoA (R13469). Catalysed by 3-oxochol-4,22-dien-24-oyl-CoA hydratase (S-form): F9278_12135.
- (22S)-Hydroxy-3-oxochol-4-en-24-oyl-CoA => 3,22-Dioxochol-4-en-24-oyl-CoA. (22S)-Hydroxy-3-oxochol-4-en-24-oyl-CoA + NAD+ <=> 3,22-Dioxochol-4-en-24-oyl-CoA + NADH + H+ (R13470, EC 1.1.1.-). Catalysed by (22S)-hydroxy-3-oxochol-4-en-24-oyl-CoA dehydrogenase: F9278_12125.
- 3,22-Dioxochol-4-en-24-oyl-CoA => Acetyl-CoA + 3-Oxopregnene-20-carboxyl-CoA. 3,22-Dioxochol-4-en-24-oyl-CoA + CoA <=> 3-Oxopregnene-20-carboxyl-CoA + Acetyl-CoA (R13471, EC 2.3.1.16). Catalysed by acetyl-CoA acyltransferase: F9278_06095, F9278_10370, F9278_12305, F9278_37610.
- 3-Oxo-4,17-pregnadiene-20-carboxyl-CoA => 17-Hydroxy-3-oxo-4-pregnene-20-carboxyl-CoA. 3-Oxo-4,17-pregnadiene-20-carboxyl-CoA + H2O <=> 17-Hydroxy-3-oxo-4-pregnene-20-carboxyl-CoA (R13473, EC 4.2.1.-). Catalysed by 3-oxo-4,17-pregnadiene-20-carboxyl-CoA hydratase alpha subunit: F9278_23260; 3-oxo-4,17-pregnadiene-20-carboxyl-CoA hydratase beta subunit: F9278_23255.
- 17-Hydroxy-3-oxo-4-pregnene-20-carboxyl-CoA => Propanoyl-CoA + Androstenedione. 17-Hydroxy-3-oxo-4-pregnene-20-carboxyl-CoA <=> Androstenedione + Propanoyl-CoA (R13474, EC 4.1.3.-). Catalysed by 17-hydroxy-3-oxo-4-pregnene-20-carboxyl-CoA lyase: F9278_23250.

The pathway described above: Steroid degradation - Streptomyces phaeolivaceus
KEGG pathway sphv00984
Class: Metabolism > Xenobiotics biodegradation and metabolism
